Virion - Lassa virus and SFTS virus - Peromyscus maniculatus bairdii (prairie deer mouse)
KEGG pathway pmav03273
Organism: Peromyscus maniculatus bairdii (prairie deer mouse) (Eukaryotes > Animals > Mammals > Rodents)
Genes are placed on KEGG's reference pathway by orthology. The organism may not use every step.
Only part of this genome's gene assignments is listed here.
Class: Genetic Information Processing > Information processing in viruses

## Genes
- Dag1 (102922682): dystroglycan 1 [K06265]
- Tfrc (102904723): (RefSeq) transferrin receptor protein 1 [K06503]
- Lamp1 (102916640): lysosomal-associated membrane protein 1/2 [K06528]
- Lamp2 (102924553): lysosomal-associated membrane protein 1/2 [K06528]
- 102910281: CD209 antigen-like protein C [K06563]
- 102917889: CD209 antigen-like protein E isoform X1 [K06563]
- 143270360: CD209 antigen-like protein A isoform X1 [K06563]
- Myh14 (102905299): myosin-14 isoform X3 [K10352]
- Myh10 (102907898): myosin-10 isoform X1 [K10352]
- Myh11 (102914862): myosin-11 isoform X1 [K10352]
- Myh9 (102924491): myosin-9 [K10352]
- Pcdh1 (102905820): protocadherin delta 1 [K16498]
- Pcdh9 (102906669): protocadherin delta 1 [K16498]
- Pcdh20 (102907912): protocadherin delta 1 [K16498]
- Pcdh11x (102924056): protocadherin delta 1 [K16498]
- Pcdh7 (102925007): protocadherin delta 1 [K16498]
